EMBL GEMs Caballeronia sordidicola: Nucleotides and nucleic acids
Organism: Caballeronia sordidicola
3 reactions and 3 genes.
The model file names no subsystems; reactions are grouped by the subsystem or pathway that their identifiers have in BiGG, VMH, KEGG or MetaCyc, so a group may be only a fragment of its pathway.

1. Deoxycytidine kinase, EC 2.7.1.145, 2.7.1.213, 2.7.1.74
   ATP + Deoxycytidine => ADP + DCMP + H+  (cytosol)
   Genes: WP_060858869.1

2. Deoxyinosine kinase
   ATP + Deoxyinosine => ADP + DIMP  (cytosol)
   Genes: WP_060858869.1

3. Uricase, EC 1.7.3.3
   2 H2O + O2 + Urate => Allantoin + CO2 + Hydrogen peroxide  (cytosol)
   Genes: WP_060857098.1 or WP_060857102.1